Organism: Triticum dicoccoides

Inferred computationally, by protein orthology, from the curated rice pathway; names of forms and residue numbers follow that pathway's proteins.

Steps (the source gives no order):

Reaction 1: Conversion of HPP to HGTA
HPP + O2 → CO2 + HGTA
Takes place in: cytosol
Catalyst: Homologues of 4-hydroxylphenyl pyruvate dehydrogenase/glyoxalase family protein, 4-hydroxyphenylpyruvate dioxygenase activity (EC 1.13.11.27)
Where:
  HPP = 3-(4-hydroxyphenyl)pyruvate
  HGTA = homogentisate
  Homologues of 4-hydroxylphenyl pyruvate dehydrogenase/glyoxalase family protein = any of TRIDC6AG019310, LOC119322087
Follows, from another pathway: Tyrosine aminotransferase
Leads on, in another pathway, to: Homogentisate 1,2-dioxygenase

Reaction 2: Conversion of MPBQ to DMPBQ
2-methyl-6-phytyl-1,4-benzoquinone + AdoMet → 2,3-dimethyl-6-phytyl-1,4-benzoquinone + AdoHcy
Takes place in: chloroplast stroma
Catalyst: LOC119321410 [chloroplast inner membrane], methyltransferase activity (EC 2.1.1)
Where:
  2-methyl-6-phytyl-1,4-benzoquinone = (R,R)-2-methyl-6-phytylhydroquinone
  AdoMet = S-adenosyl-L-methionine zwitterion
  2,3-dimethyl-6-phytyl-1,4-benzoquinone = (R,R)-2,3-dimethyl-6-phytylhydroquinone
  AdoHcy = S-adenosyl-L-homocysteine zwitterion

Reaction 3: Conversion of gamma-tocopherol to alpha-tocopherol
AdoMet + gamma-tocopherol → AdoHcy + alpha-tocopherol
Takes place in: chloroplast stroma
Where:
  alpha-tocopherol = (R,R,R)-alpha-tocopherol

Reaction 4: Conversion of delta-tocopherol to beta-tocopherol
delta-tocopherol + AdoMet → beta-tocopherol + AdoHcy
Takes place in: chloroplast stroma
Catalyst: Homologues of delta-tocopherol methyltransferase, tocopherol C-methyltransferase activity (EC 2.1.1.95)
Where:
  Homologues of delta-tocopherol methyltransferase = any of LOC119323408, TRIDC6AG041410

Genes (5): LOC119321410, LOC119322087, LOC119323408, TRIDC6AG019310, TRIDC6AG041410

These steps make up the pathway: Vitamin E biosynthesis
Plant Reactome R-TDI-1119287; GO: vitamin E biosynthetic process (GO:0010189)

Part of: Cofactor biosyntheses